Protein lipoylation via exogenous pathway in Suricata suricatta

Class: Protein modification. Proteins placed by automatic annotation (unreviewed entries).

Sub-pathway: protein N(6)-(lipoyl)lysine from lipoate
Step 2 of 2: lipoyl amidotransferase (EC 2.3.1.200). Genes: ENSSSUG00005012596.1 (A0A673U5A3)
  N(6)-[(R)-lipoyl]-L-lysyl-[glycine-cleavage complex H protein] + L-lysyl-[lipoyl-carrier protein] = L-lysyl-[glycine-cleavage complex H protein] + N(6)-[(R)-lipoyl]-L-lysyl-[lipoyl-carrier protein] [RHEA:16413]
  (R)-lipoyl-5'-AMP + L-lysyl-[lipoyl-carrier protein] = N(6)-[(R)-lipoyl]-L-lysyl-[lipoyl-carrier protein] + AMP + 2 H(+) [RHEA:20473]
